Organism: Klebsiella pneumoniae subsp. pneumoniae MGH 78578. Proteins placed by automatic annotation (unreviewed entries).

Sub-pathway: glutaryl-CoA from L-lysine
Step 6 of 6: dihydrolipoyllysine-residue succinyltransferase (EC 2.3.1.61). Genes: sucB (KPN_00733, A6T6F5)
  N(6)-[(R)-dihydrolipoyl]-L-lysyl-[protein] + succinyl-CoA = N(6)-[(R)-S(8)-succinyldihydrolipoyl]-L-lysyl-[protein] + CoA [RHEA:15213]

Pathway: L-lysine degradation via saccharopine pathway (amino-acid degradation) in Klebsiella pneumoniae subsp. pneumoniae MGH 78578.
